# Cell cycle organisation > germline development > male germ cell division > regulatory factor (DAZ)

Organism: Secale cereale
Source: MapMan bin assignment (PLAZA 5.0)

Genes assigned to this bin (1):
- GWHGASIY001833

Identifier: 13.7.1.2
Parent bin: Cell cycle organisation > germline development > male germ cell division
